Phosphatidylcholine biosynthesis in Balaenoptera physalus

Class: Phospholipid metabolism. Proteins placed by automatic annotation (unreviewed entries).

Sub-pathway: phosphatidylcholine from phosphocholine
Step 1 of 2: choline-phosphate cytidylyltransferase (EC 2.7.7.15). Genes: E2I00_013777 (A0A643BKP8), E2I00_003883 (A0A643C4Q3)
  phosphocholine + CTP + H(+) = CDP-choline + diphosphate [RHEA:18997]

Not placed at a step:
Other members. Genes: E2I00_011475 (A0A6A1Q1X4)
